Carbohydrate-active enzymes of one genome, by CAZy family (locus or protein name [GenBank protein]).
Glycoside Hydrolases (GH) in 36 proteins; GlycosylTransferases (GT) in 36 proteins; Polysaccharide Lyases (PL) in 1 proteins; Carbohydrate Esterases (CE) in 11 proteins; Carbohydrate-Binding Modules (CBM) in 14 proteins

GH1
  RA177_18510 (BglA) [WLW71440.1]
  RA177_09050 [WLW71254.1]
  RA177_18415 [WLW69497.1]
  RA177_01325 [WLW69811.1]
  RA177_18100 [WLW69436.1]
  RA177_10980 [WLW68110.1]
  RA177_17975 [WLW69411.1]
GH3
  RA177_01005 [WLW69755.1]
GH4
  RA177_09100 [WLW71263.1]
  RA177_03490 [WLW70211.1]
  RA177_03520 [WLW70217.1]
  RA177_17800 [WLW69378.1]
GH5
  RA177_08170 [WLW71085.1]
GH9+CBM3
  RA177_08155 [WLW71082.1]
GH10
  RA177_08165 [WLW71084.1]
GH11
  RA177_09510 [WLW67828.1]
GH13
  RA177_03830 (TreC) [WLW70279.1]
GH16
  RA177_02695 [WLW70068.1]
GH23
  RA177_05735 [WLW70626.1]
  RA177_09600 [WLW67846.1]
GH28
  RA177_15375 [WLW68915.1]
GH30
  RA177_09085 [WLW71260.1]
GH32
  RA177_17570 [WLW69334.1]
GH33
  RA177_15335 [WLW68907.1]
GH38
  RA177_01360 (MngB) [WLW69817.1]
GH42
  RA177_18335 [WLW69481.1]
GH43+CBM6
  RA177_09090 [WLW71261.1]
GH43+CBM91
  RA177_09530 [WLW67832.1]
GH48
  RA177_08160 [WLW71083.1]
GH51
  RA177_12950 [WLW68480.1]
GH53
  RA177_18330 [WLW69480.1]
GH73
  RA177_16540 [WLW69138.1]
GH105
  RA177_13690 [WLW68622.1]
GH126
  RA177_02345 [WLW70008.1]
GH171
  RA177_01000 [WLW69754.1]
GT1
  RA177_15940 [WLW69022.1]
GT2
  RA177_13850 [WLW68652.1]
  RA177_03575 [WLW70228.1]
  RA177_04185 [WLW70348.1]
  RA177_15840 [WLW69004.1]
  RA177_17485 [WLW69319.1]
  RA177_17530 [WLW69327.1]
  RA177_16625 [WLW69155.1]
  RA177_17300 [WLW69284.1]
  RA177_03630 [WLW70239.1]
  RA177_16210 [WLW69074.1]
  RA177_09855 [WLW67896.1]
  RA177_15855 [WLW69007.1]
  RA177_02360 [WLW70011.1]
  RA177_16420 [WLW69114.1]
GT4
  RA177_16415 [WLW71425.1]
  RA177_16445 [WLW69119.1]
  RA177_10275 (BshA) [WLW67975.1]
  RA177_15860 [WLW69008.1]
  RA177_15850 [WLW69006.1]
GT26
  RA177_16530 [WLW69136.1]
GT28
  RA177_07440 (MurG) [WLW70947.1]
  RA177_10020 [WLW67928.1]
GT51
  RA177_10210 [WLW67962.1]
  RA177_17250 [WLW69275.1]
  RA177_05075 [WLW70499.1]
  RA177_14590 [WLW68768.1]
GT119
  RA177_07245 (FtsW) [WLW70912.1]
  RA177_07435 (SpovE) [WLW70946.1]
  RA177_14155 (FtsW) [WLW68688.1]
  RA177_14150 (RodA) [WLW68687.1]
  RA177_17605 [WLW69341.1]
GT122
  RA177_15845 [WLW69005.1]
GTnc
  RA177_03580 [WLW70229.1]
  RA177_03570 [WLW70227.1]
  RA177_17455 [WLW69313.1]
PL1
  RA177_17860 [WLW71436.1]
CE4
  RA177_08230 [WLW71097.1]
  RA177_11910 [WLW68286.1]
  RA177_03930 (PdaA) [WLW70298.1]
  RA177_11975 [WLW68298.1]
  RA177_00960 (PdaB) [WLW69751.1]
  RA177_15905 [WLW69017.1]
CE7
  RA177_01830 [WLW69908.1]
CE8
  RA177_09410 [WLW67809.1]
CE9
  RA177_16115 (NagA) [WLW69055.1]
CE12
  RA177_04070 [WLW70325.1]
CE14
  RA177_10280 (Bshb1) [WLW67976.1]
CBM50
  RA177_06860 [WLW70842.1]
  RA177_06150 [WLW70705.1]
  RA177_10555 [WLW68030.1]
  RA177_12540 (SafA) [WLW68404.1]
  RA177_14290 [WLW68713.1]
  RA177_12680 [WLW68431.1]
  RA177_10590 [WLW68036.1]
CBM50+CBM50
  RA177_09630 [WLW67852.1]
  RA177_04770 [WLW70441.1]
CBM50+CBM50+CBM50+CBM50
  RA177_09715 [WLW67868.1]
CBM50+CBM50+GH18
  RA177_00120 [WLW69612.1]

Together, these records describe Bacillus safensis PL23A.